Organism: Lupinus albus
Source: MapMan bin assignment (PLAZA 5.0)

Genes assigned to this bin (2):
- Lalb_Chr13g0296421
- Lalb_Chr12g0203311

MapMan bin: Amino acid metabolism > biosynthesis > glutamate family > glutamate-derived amino acids > arginine > carbamoyl phosphate synthetase heterodimer > small subunit
Identifier: 4.1.1.1.2.1.2
Parent bin: Amino acid metabolism > biosynthesis > glutamate family > glutamate-derived amino acids > arginine > carbamoyl phosphate synthetase heterodimer
